Type I polyketide structures - Mycolicibacterium crocinum
KEGG pathway mcro01052
Organism: Mycolicibacterium crocinum (Prokaryotes > Bacteria > Actinomycetota > Mycolicibacterium)
Projected from a reference pathway through KEGG orthologs, so not all of it need apply to this organism.
Class: Metabolism > Metabolism of terpenoids and polyketides

## Genes
- MI149_16775: FkbM family methyltransferase [K16381]
